Styrene degradation - Azospirillum thiophilum
KEGG pathway ati00643
Organism: Azospirillum thiophilum (Prokaryotes > Bacteria > Alphaproteobacteria > Azospirillum)
Genes are placed on KEGG's reference pathway by orthology. The organism may not use every step.
Class: Metabolism > Xenobiotics biodegradation and metabolism

[Reactions]
  Homogentisate => 4-Maleylacetoacetate. Homogentisate + Oxygen <=> 4-Maleylacetoacetate (R02519, EC 1.13.11.5). Catalysed by homogentisate 1,2-dioxygenase: AL072_06600, AL072_23070.
  4-Maleylacetoacetate <=> 4-Fumarylacetoacetate (R03181, EC 5.2.1.2). Catalysed by maleylacetoacetate isomerase: AL072_05120, AL072_06655, AL072_21240.
  4-Fumarylacetoacetate => Fumarate + Acetoacetate. Acetoacetate + Fumarate <=> 4-Fumarylacetoacetate + H2O (R01364, EC 3.7.1.2). Catalysed by fumarylacetoacetate (FAA) hydrolase: AL072_06605.
  Acrylic acid => Propenoyl-CoA. Acetyl-CoA + Acrylic acid <=> Acetate + Propenoyl-CoA (R05509, EC 2.8.3.12). Catalysed by glutaconate CoA-transferase, subunit A: AL072_23795; glutaconate CoA-transferase, subunit B: AL072_23790.
  Acrylamide => Acrylic acid. Acrylic acid + Ammonia <=> Acrylamide + H2O (R05551, EC 3.5.1.4). Catalysed by amidase: AL072_16830, AL072_30310, amiE (AL072_30715).
  2-Phenylacetamide => Phenylacetic acid. 2-Phenylacetamide + H2O <=> Phenylacetic acid + Ammonia (R02540, EC 3.5.1.4). Catalysed by amidase: AL072_16830, AL072_30310, amiE.
  Phenylacetonitrile => Phenylacetic acid. Phenylacetonitrile + 2 H2O <=> Phenylacetic acid + Ammonia (R07855, EC 3.5.5.1). Catalysed by nitrilase: AL072_18425.
